# Protein modification > glycosylation > N-linked glycosylation > complex N-glycan maturation > class-II alpha-mannosidase II

Organism: Elaeis guineensis
Source: MapMan bin assignment (PLAZA 5.0)

Genes assigned to this bin (2):
- p5.00_sc00005_p0069
- p5.00_sc00037_p0009

Identifier: 18.1.1.6.4
Parent bin: Protein modification > glycosylation > N-linked glycosylation > complex N-glycan maturation
